PpGpp biosynthesis in Paraoerskovia marina

Class: Purine metabolism. Proteins placed by automatic annotation (unreviewed entries).

Sub-pathway: ppGpp from GTP
Step 1 of 2: GTP diphosphokinase (EC 2.7.6.5). Genes: SAMN04489860_1659 (A0A1H1SKS1)
  GTP + ATP = guanosine 3'-diphosphate 5'-triphosphate + AMP [RHEA:22088]
